Organism: Pseudoduganella armeniaca. Proteins placed by automatic annotation (unreviewed entries).

Sub-pathway: alpha-ribazole from 5,6-dimethylbenzimidazole
Step 1 of 2: nicotinate-nucleotide--dimethylbenzimidazole phosphoribosyltransferase (EC 2.4.2.21). Genes: cobT (C9I28_06080, A0A2R4C712)
  5,6-dimethylbenzimidazole + nicotinate beta-D-ribonucleotide = alpha-ribazole 5'-phosphate + nicotinate + H(+) [RHEA:11196]

Pathway: alpha-ribazole biosynthesis (nucleoside biosynthesis) in Pseudoduganella armeniaca.
